One subsystem of EMBL GEMs Spirosoma luteum DSM 19990, a genome-scale metabolic model of Spirosoma luteum DSM 19990: 8 reactions and 6 genes.
The model file names no subsystems; reactions are grouped by the subsystem or pathway that their identifiers have in BiGG, VMH, KEGG or MetaCyc, so a group may be only a fragment of its pathway.

1. 4 hydroxybenzoate NADPHoxygen oxidoreductase  3 hydroxylating, EC 1.14.13.33
   4-Hydroxybenzoate + H+ + Nicotinamide adenine dinucleotide phosphate - reduced + O2 => H2O + Nicotinamide adenine dinucleotide phosphate + 3,4-Dihydroxybenzoate  (cytosol)
   Genes: WP_018622500.1

2. Protocatechuate 3 4 dioxygenase, EC 1.13.11.3
   O2 + 3,4-Dihydroxybenzoate => 2 H+ + Cis,cis-Butadiene-1,2,4-tricarboxylate  (cytosol)
   Genes: WP_018622503.1 and WP_018622504.1

3. MUCCY kt, EC 5.5.1.2
   H+ + Cis,cis-Butadiene-1,2,4-tricarboxylate => 4-Carboxymuconolactone  (cytosol)
   Genes: WP_018622502.1

4. 4CMLCL kt, EC 4.1.1.44
   H+ + 4-Carboxymuconolactone => CO2 + 5-Oxo-4,5-dihydrofuran-2-acetate  (cytosol)

5. 3-oxoadipate enol-lactone hydrolase, EC 3.1.1.24
   H2O + 5-Oxo-4,5-dihydrofuran-2-acetate => H+ + 3-Oxoadipate  (cytosol)
   Genes: WP_018622501.1

6. 3-oxoadipate CoA-transferase, EC 2.8.3.6
   Succinyl-CoA + 3-Oxoadipate => 3-Oxoadipyl-CoA + Succinate  (cytosol)

7. Feruloyl coenzyme A synthetase  AMP forming, EC 6.2.1.34
   ATP + Coenzyme A + Ferulate => AMP + Diphosphate + Feruloyl-CoA  (cytosol)
   Genes: WP_018622494.1

8. Enoyl coa hydratasealdolase, EC 4.1.2.41
   H2O + Feruloyl-CoA => Acetyl-CoA + Vanillin  (cytosol)

Genes: WP_018622500.1, WP_018622494.1, WP_018622502.1, WP_018622501.1, WP_018622503.1, WP_018622504.1

Subsystem: Aromatic Compounds Degradation, B Ketoadipate pathway